phaeogem Chordaria linearis: glycogen biosynthesis III (from alpha-maltose 1-phosphate)
Organism: Chordaria linearis
4 reactions and 16 genes.

1. alpha-D-Glucose 1-phosphate 1,6-phosphomutase
   α-D-glucopyranose 1-phosphate <=> D-glucopyranose 6-phosphate  (cytosol)
   Genes: (C_linearis_contig27_6724_1) or (C_linearis_contig2_4729_1) or (C_linearis_contig11_1223_1) or (C_linearis_contig24_6169_1) or (C_linearis_contig50_11820_1) or (C_linearis_contig20_5123_1)

2. RXN-761
   ADP-α-D-glucose + D-glucopyranose 6-phosphate => α,α-trehalose 6-phosphate + ADP + H+  (cytosol)
   Genes: (C_linearis_contig18_4260_1) or (C_linearis_contig52_12153_1) or (C_linearis_contig18_4260_1 and C_linearis_contig52_12153_1) or (C_linearis_contig65_13849_1) or (C_linearis_contig37_9411_1)

3. Trehalose-6-phosphate phosphohydrolase
   α,α-trehalose 6-phosphate + H2O => α,α-trehalose + phosphate  (cytosol)
   Genes: (C_linearis_contig116_1664_1) or (C_linearis_contig79_15381_1) or (C_linearis_contig65_13849_1) or (C_linearis_contig77_15331_1) or (C_linearis_contig52_12153_1) or (C_linearis_contig111_1482_1) or (C_linearis_contig18_4260_1) or (C_linearis_contig10_474_1) or (C_linearis_contig37_9411_1) or (C_linearis_contig18_4260_1 and C_linearis_contig52_12153_1)

4. RXN-18777
   a (1→4)-α-D-glucan => a GlgE-glycogen  (cytosol)
   Genes: C_linearis_contig11_1375_1